# Vesicle trafficking > post-Golgi trafficking > vesicle tethering > RAB-GTPase activities > F-class RAB GTPase

Organism: Carpinus fangiana
Source: MapMan bin assignment (PLAZA 5.0)

Genes assigned to this bin (4):
Cfa002073, Cfa003262, Cfa000739, Cfa001681

Identifier: 22.3.4.1.6
Parent bin: Vesicle trafficking > post-Golgi trafficking > vesicle tethering > RAB-GTPase activities
